# Cyanoamino acid metabolism - Buchnera aphidicola F009 (Myzus persicae)
KEGG pathway bapf00460
Organism: Buchnera aphidicola F009 (Myzus persicae) (Prokaryotes > Bacteria > Enterobacteria > Buchnera)
The steps and any description are KEGG's general ones. This genome's genes are matched to them by orthology.
Class: Metabolism > Metabolism of other amino acids

Reactions
- L-Asparagine => L-Aspartate. L-Asparagine + H2O <=> L-Aspartate + Ammonia (R00485, EC 3.5.1.1). Catalysed by L-asparaginase: ansa (BUMPF009_CDS00060).
- Glycine <=> L-Serine. 5,10-Methylenetetrahydrofolate + Glycine + H2O <=> Tetrahydrofolate + L-Serine (R00945, EC 2.1.2.1). Catalysed by glycine hydroxymethyltransferase: glya (BUMPF009_CDS00308).
